# Atrazine degradation - Ornithobacterium rhinotracheale DSM 15997
KEGG pathway orh00791
Organism: Ornithobacterium rhinotracheale DSM 15997 (Prokaryotes > Bacteria > Bacteroidota > Ornithobacterium)
Derived from the reference map by orthology, which does not show that the pathway is active here.
Class: Metabolism > Xenobiotics biodegradation and metabolism

## Reactions
* Urea => CO2. Urea + H2O <=> CO2 + 2 Ammonia (R00131, EC 3.5.1.5). Catalysed by urease subunit alpha: Ornrh_1698; urease subunit beta: Ornrh_1697; urease subunit gamma: Ornrh_1696.
* Urea => HCO3-. Urea + 2 H2O <=> HCO3- + 2 Ammonia (R13420, EC 3.5.1.5). Catalysed by urease subunit alpha: Ornrh_1698; urease subunit beta: Ornrh_1697; urease subunit gamma: Ornrh_1696.
* Biuret => Urea-1-carboxylate. Biuret + H2O <=> Urea-1-carboxylate + Ammonia (R05563, EC 3.5.1.84). Catalysed by biuret amidohydrolase: Ornrh_1917.
